UMP biosynthesis via salvage pathway in Trueperella bernardiae

Class: Pyrimidine metabolism. Proteins placed by automatic annotation (unreviewed entries).

Sub-pathway: UMP from uracil
Step 1 of 1: uracil phosphoribosyltransferase (EC 2.4.2.9). Genes: upp (AQZ59_00591, A0A0W1KM57)
  UMP + diphosphate = 5-phospho-alpha-D-ribose 1-diphosphate + uracil [RHEA:13017]

Sub-pathway: UMP from uridine
Step 1 of 1: uridine/cytidine kinase (EC 2.7.1.48). Genes: udk_2 (AQZ59_01028, A0A0W1KJ98)
  cytidine + ATP = CMP + ADP + H(+) [RHEA:24674]
  uridine + ATP = UMP + ADP + H(+) [RHEA:16825]
